MapMan bin: RNA biosynthesis > transcriptional regulation > WRKY transcription factor activity > transcription factor (WRKY)
Species: Marchantia polymorpha
Database: MapMan bin assignment (PLAZA 5.0)
Identifier: 15.5.22.1
Parent bin: RNA biosynthesis > transcriptional regulation > WRKY transcription factor activity

Genes assigned to this bin (14):
Mapoly0162s0001 Mapoly0036s0129 Mapoly0027s0069 Mapoly0467s0001 Mapoly0031s0170 Mapoly0162s0003 Mapoly0008s0159 Mapoly0051s0057 Mapoly0057s0012 Mapoly0036s0136 Mapoly0039s0030 Mapoly0061s0030 Mapoly0040s0116 Mapoly0007s0001
